Solute transport > carrier-mediated transport > DMT superfamily > nucleobase cation transporter (UPS)
Eragrostis curvula, MapMan bin assignment (PLAZA 5.0)

Identifier: 24.2.1.2
Parent bin: Solute transport > carrier-mediated transport > DMT superfamily

Genes assigned to this bin (15):
EJB05_01444, EJB05_01451, EJB05_01452, EJB05_01474, EJB05_01475, EJB05_01476, EJB05_01483, EJB05_01484, EJB05_01485, EJB05_01486, EJB05_01550, EJB05_26447, EJB05_28399, EJB05_28400, EJB05_50199
